Organism: Capsicum annuum
Source: MapMan bin assignment (PLAZA 5.0)

Genes assigned to this bin (2):
- CAN.G1456.5
- CAN.G1463.20

MapMan bin: RNA biosynthesis > DNA-dependent RNA polymerase (Pol) complexes > Pol I-V shared regulatory components > subunit 4
Identifier: 15.1.6.2
Parent bin: RNA biosynthesis > DNA-dependent RNA polymerase (Pol) complexes > Pol I-V shared regulatory components
